EMBL GEMs Hydrocarboniphaga daqingensis CGMCC 1 7049: Exchange and demand reactions
Organism: Hydrocarboniphaga daqingensis CGMCC 1 7049
156 reactions.

Boundary reactions, extracellular space, both ways: (S)-Propane-1,2-diol; D-Glucose; H2O; H+; D-Glycerate 2-phosphate; 3,4-Dihydroxybenzoate; L-Leucine; L-alanine-D-glutamate-meso-2,6-diaminoheptanedioate; 3-Phospho-D-glycerate; 4-Hydroxybenzoate; L-Alanine; 4-Hydroxy-L-threonine; Chloride; 4-Aminobutanoate; Acetaldehyde; Acetate; Choline; Cis-Aconitate; Phosphate; Inosine; Ammonium; Agmatine; 2-Oxoglutarate; L-Malate; D-Alanyl-D-alanine; L-Asparagine; L-Cysteine; D-Alanine; L-Glutamine; Glycine; L-Arginine; AMP; Cys-Gly; D Arabinose; Fe3+; L-Lysine; L-Aspartate; Arsenite; Arsenate; Potassium; L-Proline; Cellobiose; Methanol; Butyrate (n-C4:0); Benzoate; Calcium; Choline sulfate; Citrate; Magnesium; Mn2+; Co2+; Zinc; Succinate; Formate; Cold adapted KDO(2)-lipid (A); Oxalate; CMP; CO2; Cu2+; O2; L-Glutamate; Cytidine; DAMP; Decanoate (n-C10:0); DCMP; Deoxycytidine; DGMP; Deoxyribose; D-Serine; DTMP; Ethanol; H2; Fe2+; Enterochelin; Fe-enterobactin; Formamide; D-Fructose; Fumarate; D-Galactose; Reduced glutathione; D-Gluconate; D-Glucuronate; Beta-1,3/1,4-glucan (Barley, n=6, Glc beta1->3,4 Glc); Beta-1,3/1,4-glucan (Barley, n=4, Glc beta1->3,4 Glc); Glycerol; 4-Amino-4-deoxy-L-arabinose modified core oligosaccharide lipid A (G. metallireducens, variant 1); GMP; Oxidized glutathione; Hydrogen peroxide; Guanine; Hydrogen sulfide; 3-hydroxycinnamic acid; 4-Hydroxyphenylacetate; 3-(3-hydroxy-phenyl)propionate; Hypoxanthine; Isobutyrate; Isocitrate; L-Isoleucine; IMP; Myo-Inositol; KDO(2)-lipid IV(A); Lactose; KDO(2)-lipid (A); L-Lactate; Laminaribiose; Maltoheptaose; Maltohexaose; Two linked disacharide pentapeptide murein units (uncrosslinked, middle of chain); Two disacharide linked murein units, pentapeptide crosslinked tetrapeptide (A2pm->D-ala) (middle of chain); Two disacharide linked murein units, pentapeptide corsslinked tripeptide (A2pm->A2pm) (middle of chain); Three linked disacharide pentapeptide murein units (uncrosslinked, middle of chain); Three disacharide linked murein units (pentapeptide crosslinked tetrapeptide (A2pm->D-ala) tetrapeptide corsslinked tetrapeptide (A2pm->D-ala)) (middle of chain); Molybdate; Undecaprenyl-diphospho-N-acetylmuramoyl-(N-acetylglucosamine)-L-ala-D-glu-meso-2,6-diaminopimeloyl-D-ala-D-ala; Undecaprenyl diphosphate; Nitrite; UMP; Nitrate; Nitric oxide; Oxaloacetate; Undecaprenyl diphosphate galactose-rhamnose-mannose-abequose-acetyl; Octanoate (n-C8:0); Orotate; Phenylacetic acid; Phthiocerol dimycocerosate A (Mtb); Propionate (n-C3:0); Phenylpropanoate; L-Prolinylglycine; Pyridoxine; Pyruvate; Sulfate; L-Valine; Raffinose; Spermidine; Urea; D-Ribose; Salmochelin-S4-Fe-III; Salmochelin-S4; Shikimate; Sulfite; Sulfur; Tetrathionate; Thymidine; Toluene; Thiosulfate; Uracil; Xanthosine 5'-phosphate; Xanthosine.
Boundary reactions, cytosol, leaves the system: 2-Octaprenyl-6-hydroxyphenol; 4-Hydroxy-benzyl alcohol; 5'-deoxyribose; Bis-molybdopterin guanine dinucleotide; Heme O; Lipoate (protein bound); Molybdopterin guanine dinucleotide; Siroheme.